Organism: Capsella grandiflora
Source: CgrandifloraCyc enzyme list, placed on PMN pathways by enzyme name (computationally predicted pathway/genome database)

Reactions in order:
1. L-aspartate + dioxygen => H+ + 2-iminosuccinate + hydrogen peroxide (EC 1.4.3.16)
   enzyme: L-aspartate oxidase, encoded by Cagra.3166s0079
2. 2-iminosuccinate + glycerone phosphate => quinolinate + 2 H2O + phosphate (EC 2.5.1.72)
   enzyme: quinolinate synthase, encoded by Cagra.0888s0032
3. 5-phospho-α-D-ribose 1-diphosphate + quinolinate + 2 H+ => β-nicotinate D-ribonucleotide + diphosphate + CO2 (EC 2.4.2.19)
   enzyme: quinolinate phosphoribosyltransferase (decarboxylating), encoded by Cagra.1451s0016
4. β-nicotinate D-ribonucleotide + ATP + H+ => nicotinate adenine dinucleotide + diphosphate (EC 2.7.7.18)
   enzyme: nicotinate-mononucleotide adenylyltransferase, encoded by Cagra.17923s0002
5. ammonium + ATP + nicotinate adenine dinucleotide => H+ + AMP + diphosphate + NAD+ (EC 6.3.1.5)
   no enzyme is linked to this step in the database
6. ATP + nicotinate adenine dinucleotide + L-glutamine + H2O => H+ + L-glutamate + AMP + diphosphate + NAD+ (EC 6.3.5.1)
   enzyme: NAD+ synthetase, glutamine dependent, encoded by Cagra.1262s0028
   follows step 4

Genes (5): Cagra.3166s0079, Cagra.0888s0032, Cagra.1451s0016, Cagra.17923s0002, Cagra.1262s0028

Pathway name: NAD de novo biosynthesis I (from aspartate)

Identifier: PYRIDNUCSYN-PWY
Synonyms: nicotinamide adenine dinucleotide biosynthesis
Pathway class: NAD Biosynthesis
Evidence in the reference record: experimental

Summary (from the reference record of this pathway):
General background Nicotinamide adenine dinucleotide (NAD) and its phosphorylated derivative, nicotinamide adenine dinucleotide phosphate (NADP) are two of the most important coenzymes in redox reactions in the cell. Generally, NAD is involved in catabolic reactions, while NADP is involved in anabolic reactions. Because of the positive charge on the nitrogen atom in the nicotinamide ring, the oxidized forms of these compounds are often depicted as NAD+ and NADP+, respectively. Most oxidation reactions in cells are accomplished by the removal of hydrogen atoms. In reactions where NAD or NADP participate, two hydrogen atoms are typically removed from the substrate. During the reduction of NAD+ (or NADP+) the molecule acquires two electrons and one proton, while the second proton is released into the medium. Thus a typical reaction involving NAD is in the form: NAD+ + 2H -> NADH + H+ Additional roles for NAD in the cell have been suggested, including involvement in transcriptional regulation, longevity, and age-associated diseases. In yeast, it has been shown that NAD affects longevity and transcriptional silencing through the regulation of the Sir2p family of NAD-dependent deacetylases [PMID 12648681, 14724176]. NAD is synthesized via two major pathway families in both prokaryotic and eukaryotic systems; the de novo pathway, and the salvage pathway. About this pathway As a general rule, most prokaryotes utilize the aspartate de novo pathway, in which the nicotinate moiety of NAD is synthesized from aspartate [PMID 11153263], while in eukaryotes, the de novo pathway starts with tryptophan [PMID 12062417] (NAD de novo biosynthesis II (from tryptophan)). The first attempt to elucidate a procaryotic pathway to NAD was reported by Ortega and Brown in 1960 [PMID 13731310]. They implicated (incorrectly) glycerol and a dicarboxylic acid as precursors in the synthesis of the pyridine ring of NAD in E. coli. Subsequent work by Chandler et al. [PMID 4321550] established that L-aspartate is the dicarboxylic acid precursor. Suzuki et al., in 1973, established that the three carbon precursor is dihydroxyacetone phosphate (DHAP) and not glycerol [PMID 4351074]. In addition, Andreoli et al demonstrated that quinolinate was a key intermediate in this pathway [PMID 14013029]. Eventually it became clear that quinolinate is indeed a precursor, not only in this pathway, but in all known NAD biosynthetic pathways. In plants: In plants current evidence strongly supports the NAD biosynthetic route from L-aspartate. However, the finding of gene homologs encoding enzymes of the early steps in the kynurenine pathway (NAD de novo biosynthesis II (from tryptophan) in the genome sequence of rice (Oryza sativa) does not rule out this pathway in monocotyledones and remains to be further investigated [PMID 16698895] [PMID 14977569]. The genome of the dicotyledonous plant Arabidopsis thaliana contains homologs to all genes that encode enzymatic steps in the corresponding bacterial pathway (this pathway). Many of those homologous sequences are found in cDNA databases [PMID 14593172] which indicates their transcription and functional role as protein encoding genes. The first reaction is the conversion of L-aspartate to iminoaspartate catalyzed by the L-aspartate oxidase (AO). This enzyme has been partially purified from cotton [PMID 6338879]. The cDNA has also been isolated from Arabidopsis thaliana and its molecular function confirmed through functional complementation of L-aspartate oxidase deficient E. coli mutants (nadB-) [PMID 16698895]. It should be pointed out that the catalyzed reaction differs from the enzyme of the same name, assigned to EC 1.4.3.16, which deaminates L-aspartate forming oxaloacetate and NH3. Comparable to the L-aspartate oxidase of Arabidopsis thaliana the quinolinate synthase (QS) of this plant has been identified using a genomic approach. It could be demonstrated that the recombinant protein complemented quinolinate synthase deficient E. coli mutants (nadA-) as well as the embryo-lethal phenotype of the homozygous allele in Arabidopsis [PMID 16698895]. The third reaction in the early steps of NAD biosynthesis from L-aspartate is catalyzed by quinolinate phosphoribosyltransferase (QPRtase) which has been isolated and characterized from different plants [PMID 4422841] [PMID 11198422] [PMID 16698895]. The enzyme catalyzes the formation of nicotinate mononucleotide (NaMN) the first intermediate that is also a component of the NAD recycling cycle [PMID 16714307]. The activity of the last two enzymes of the pathway, nicotinic-acid mononucleotide adenylyltransferase (NaMN-AT) and NAD synthase (NAD-S) has been determined in tobacco. For Arabidopsis thaliana those enzymes have been shown to exist as homologs in the genome, each of them encoded by a single gene [PMID 16698895] [PMID 14977569] but their biochemical function remains to be confirmed.
